Cxxc1
Organism: Rattus norvegicus (translated from human by orthology)
Evidence: text mining, prediction, high-throughput screens or automatic expansion of pathway diagrams; not curated as such by hand
Identifier: F7EKZ5

Text-mined or predicted regulation:
1. Transcription factors without a cited paper, each regulates transcription of Cxxc1: A0A8I5ZMQ8, Ets1, Foxp1, Tfap2c [PAZAR, DoRothEA confidence D]; Epas1 [ReMap, DoRothEA confidence D]; Nr3c1, Yy1, Zeb1 [ENCODE-proximal]; Zfp263 [ARACNe-GTEx, PAZAR, DoRothEA confidence D]